Iron-sulfur cluster biosynthesis in Grosmannia clavigera kw1407

Class: Cofactor biosynthesis. Proteins placed by automatic annotation (unreviewed entries).

Other members. Genes: CMQ_3778 (F0XA97)
